Organism: Basfia succiniciproducens JF4016, genome GCF_011455875.1 (Gammaproteobacteria); 11 of 15 orthologous groups of one pathway present.

- AccA, Acetyl-CoA carboxylase alpha subunit (COG0825; EC 6.4.1.2): A4G13_RS01665 (WP_011199947.1, 321 aa)
- AccB, Biotin carboxyl carrier protein (COG0511): A4G13_RS06290 (WP_090656740.1, 152 aa), A4G13_RS09075 (WP_011199223.1, 602 aa)
- AccC, Biotin carboxylase (COG0439; EC 6.3.4.14): A4G13_RS06285 (WP_011200953.1, 448 aa), A4G13_RS07665 (WP_011201276.1, 392 aa)
- AccD, Acetyl-CoA carboxylase beta subunit (COG0777; EC 6.4.1.2): A4G13_RS03590 (WP_011200348.1, 295 aa)
- FabD, Malonyl CoA-acyl carrier protein transacylase (COG0331; EC 2.3.1.39): A4G13_RS06695 (WP_011201034.1, 312 aa)
- FabH, 3-oxoacyl-[acyl-carrier-protein] synthase III (COG0332; EC 2.3.1.41;EC 2.3.1.180): A4G13_RS06690 (WP_090656746.1, 316 aa)
- FabG, 3-oxoacyl-[acyl-carrier-protein] reductase (COG1028; EC 1.1.1.100): A4G13_RS00585 (WP_090654260.1, 281 aa), A4G13_RS00675 (WP_256327879.1, 251 aa), A4G13_RS02515 (WP_090654616.1, 254 aa), A4G13_RS04645 (WP_090655021.1, 276 aa), A4G13_RS06700 (WP_090656747.1, 242 aa), A4G13_RS07900 (WP_165898030.1, 264 aa)
- FabA, 3-hydroxymyristoyl/3-hydroxydecanoyl-[acyl carrier protein] dehydratase (COG0764; EC 4.2.1.59): A4G13_RS00175 (WP_011199642.1, 150 aa), A4G13_RS03680 (WP_090653772.1, 177 aa)
- FabI, Enoyl-[acyl-carrier-protein] reductase (COG0623; EC 1.3.1.9): A4G13_RS04825 (WP_090654940.1, 262 aa)
- FabB, 3-oxoacyl-[acyl-carrier-protein] synthase (COG0304; EC 2.3.1.41): A4G13_RS05425 (WP_011200762.1, 406 aa)
- AcpP, Acyl carrier protein (COG0236): A4G13_RS06705 (WP_005759872.1, 76 aa)
Not found in this genome: PaaJ (COG0183), FadB (COG1250), CaiD (COG1024), CaiA (COG1960)

Pathway or system: Fatty acids biosynthesis.
